A KEGG organism pathway
Organism: Geobacillus sp. Y412MC52 (Prokaryotes > Bacteria > Bacilli > Geobacillus)
Genes are placed on KEGG's reference pathway by orthology. The organism may not use every step.

[Reaction sequence 1]
(1) Propanoyl-CoA => (S)-Methylmalonyl-CoA. ATP + Propanoyl-CoA + HCO3- <=> ADP + Orthophosphate + (S)-Methylmalonyl-CoA (R01859, EC 6.4.1.3). Catalysed by propionyl-CoA carboxylase beta subunit: GYMC52_2360.
(2) (S)-Methylmalonyl-CoA <=> (R)-Methylmalonyl-CoA. (R)-Methylmalonyl-CoA <=> (S)-Methylmalonyl-CoA (R02765, EC 5.1.99.1). Catalysed by methylmalonyl-CoA/ethylmalonyl-CoA epimerase: GYMC52_2361.
(3) (R)-Methylmalonyl-CoA <=> Succinyl-CoA (R00833, EC 5.4.99.2). Catalysed by methylmalonyl-CoA mutase: GYMC52_2385, GYMC52_2386.

[Further reactions]
  Propanoyl-CoA <=> Propenoyl-CoA. Electron-transferring flavoprotein + Propanoyl-CoA <=> Reduced electron-transferring flavoprotein + Propenoyl-CoA (R04432, EC 1.3.8.1). Catalysed by butyryl-CoA dehydrogenase: GYMC52_3482.
  Propenoyl-CoA <=> 3-Hydroxypropionyl-CoA. 3-Hydroxypropionyl-CoA <=> Propenoyl-CoA + H2O (R03045, EC 4.2.1.17). Catalysed by enoyl-CoA hydratase: GYMC52_1994.
  3-Oxopropanoate => Acetyl-CoA. 3-Oxopropanoate + CoA + NAD+ <=> Acetyl-CoA + CO2 + NADH + H+ (R00705, EC 1.2.1.18, 1.2.1.27). Catalysed by malonate-semialdehyde dehydrogenase (acetylating) / methylmalonate-semialdehyde dehydrogenase: GYMC52_1345, GYMC52_1931.
  3-Oxopropanoate => Acetyl-CoA. 3-Oxopropanoate + CoA + NADP+ <=> Acetyl-CoA + CO2 + NADPH + H+ (R00706, EC 1.2.1.18). Catalysed by malonate-semialdehyde dehydrogenase (acetylating) / methylmalonate-semialdehyde dehydrogenase: GYMC52_1345, GYMC52_1931.
  Oxaloacetate + Propanoyl-CoA <=> 2-Methylcitrate. 2-Methylcitrate + CoA <=> Propanoyl-CoA + Oxaloacetate + H2O (R00931, EC 2.3.3.5). Catalysed by 2-methylcitrate synthase: GYMC52_2771.
  (Z)-But-2-ene-1,2,3-tricarboxylate <=> (2S,3R)-3-Hydroxybutane-1,2,3-tricarboxylate. (2S,3R)-3-Hydroxybutane-1,2,3-tricarboxylate <=> (Z)-But-2-ene-1,2,3-tricarboxylate + H2O (R04425, EC 4.2.1.99). Catalysed by aconitate hydratase A / 2-methylisocitrate dehydratase: GYMC52_1266.
  (2S,3R)-3-Hydroxybutane-1,2,3-tricarboxylate <=> Succinate. (2S,3R)-3-Hydroxybutane-1,2,3-tricarboxylate <=> Pyruvate + Succinate (R00409, EC 4.1.3.30). Catalysed by isocitrate/methylisocitrate lyase: GYMC52_0603.
  Propanoyl-CoA <=> Propionyladenylate. Propionyladenylate + CoA <=> AMP + Propanoyl-CoA (R00926, EC 6.2.1.1). Catalysed by acetyl-CoA synthetase: GYMC52_2795, GYMC52_2829, GYMC52_2841.
  Propionyladenylate <=> Propanoate. ATP + Propanoate <=> Diphosphate + Propionyladenylate (R01354, EC 6.2.1.1). Catalysed by acetyl-CoA synthetase: GYMC52_2795, GYMC52_2829, GYMC52_2841.
  Propanoyl phosphate <=> Propanoyl-CoA. Propanoyl-CoA + Orthophosphate <=> Propanoyl phosphate + CoA (R00921, EC 2.3.1.8). Catalysed by phosphate acetyltransferase: GYMC52_3504; putative phosphotransacetylase: GYMC52_0877.
  Thiamin diphosphate + 2-Oxobutanoate => 2-(alpha-Hydroxypropyl)thiamine diphosphate. 2-Oxobutanoate + Thiamin diphosphate <=> 2-(alpha-Hydroxypropyl)thiamine diphosphate + CO2 (R10996, EC 1.2.4.4). Catalysed by 2-oxoisovalerate dehydrogenase E1 component subunit alpha: GYMC52_1983, GYMC52_2400; 2-oxoisovalerate dehydrogenase E1 component subunit beta: GYMC52_1982, GYMC52_2399.
  2-(alpha-Hydroxypropyl)thiamine diphosphate + Enzyme N6-(lipoyl)lysine <=> Enzyme N6-(S-propyldihydrolipoyl)lysine + Thiamin diphosphate (R10997, EC 1.2.4.4). Catalysed by 2-oxoisovalerate dehydrogenase E1 component subunit alpha: GYMC52_1983, GYMC52_2400; 2-oxoisovalerate dehydrogenase E1 component subunit beta: GYMC52_1982, GYMC52_2399.
  Enzyme N6-(S-propyldihydrolipoyl)lysine => Enzyme N6-(dihydrolipoyl)lysine + Propanoyl-CoA. Propanoyl-CoA + Enzyme N6-(dihydrolipoyl)lysine <=> CoA + Enzyme N6-(S-propyldihydrolipoyl)lysine (R10998, EC 2.3.1.168). Catalysed by 2-oxoisovalerate dehydrogenase E2 component (dihydrolipoyl transacylase): GYMC52_2398.
  Enzyme N6-(dihydrolipoyl)lysine => Enzyme N6-(lipoyl)lysine. Enzyme N6-(dihydrolipoyl)lysine + NAD+ <=> Enzyme N6-(lipoyl)lysine + NADH + H+ (R07618, EC 1.8.1.4). Catalysed by dihydrolipoyl dehydrogenase: GYMC52_0961, GYMC52_2401.
  Propanoate <=> Propanoyl phosphate. ATP + Propanoate <=> ADP + Propanoyl phosphate (R01353, EC 2.7.2.1). Catalysed by acetate kinase: GYMC52_2821.
  Propenoyl-CoA => Propanoyl-CoA. Propanoyl-CoA + NADP+ <=> Propenoyl-CoA + NADPH + H+ (R00919, EC 1.3.1.-). Catalysed by acrylyl-CoA reductase (NADPH): GYMC52_1347.
  beta-Alanine <=> 3-Oxopropanoate. beta-Alanine + 2-Oxoglutarate <=> 3-Oxopropanoate + L-Glutamate (R00908, EC 2.6.1.19). Catalysed by 4-aminobutyrate aminotransferase: GYMC52_1884; 4-aminobutyrate aminotransferase / (S)-3-amino-2-methylpropionate transaminase / 5-aminovalerate transaminase: GYMC52_1885.
  Acetyl-CoA => Malonyl-CoA. ATP + Acetyl-CoA + HCO3- <=> ADP + Orthophosphate + Malonyl-CoA (R00742, EC 6.4.1.2). Catalysed by acetyl-CoA carboxylase, biotin carboxylase subunit: GYMC52_1567, GYMC52_2421; acetyl-CoA carboxylase carboxyl transferase subunit alpha: GYMC52_2776; acetyl-CoA carboxylase carboxyl transferase subunit beta: GYMC52_2777; acetyl-CoA carboxylase biotin carboxyl carrier protein: GYMC52_1568, GYMC52_2422.
  (S)-Methylmalonate semialdehyde => Propanoyl-CoA. (S)-Methylmalonate semialdehyde + CoA + NAD+ <=> Propanoyl-CoA + CO2 + NADH + H+ (R00935, EC 1.2.1.27). Catalysed by malonate-semialdehyde dehydrogenase (acetylating) / methylmalonate-semialdehyde dehydrogenase: GYMC52_1345, GYMC52_1931.
  Succinate <=> Succinyl-CoA. ATP + Succinate + CoA <=> ADP + Orthophosphate + Succinyl-CoA (R00405, EC 6.2.1.5). Catalysed by succinyl-CoA synthetase alpha subunit: GYMC52_1116; succinyl-CoA synthetase beta subunit: GYMC52_1115.
  2-Hydroxybutanoic acid <=> 2-Oxobutanoate. 2-Hydroxybutanoic acid + NAD+ <=> 2-Oxobutanoate + NADH + H+ (R01000, EC 1.1.1.27). Catalysed by L-lactate dehydrogenase: GYMC52_0482.
  Glycerone phosphate => Methylglyoxal. Glycerone phosphate <=> Methylglyoxal + Orthophosphate (R01016, EC 4.2.3.3). Catalysed by methylglyoxal synthase: GYMC52_2166.
  (S)-Lactaldehyde <=> Methylglyoxal. (S)-Lactaldehyde + NADP+ <=> Methylglyoxal + NADPH + H+ (R02260, EC 1.1.1.283). Catalysed by methylglyoxal/glyoxal reductase: GYMC52_0501.

This pathway is Propanoate metabolism - Geobacillus sp. Y412MC52.
KEGG pathway gya00640
Class: Metabolism > Carbohydrate metabolism
